Terpenoid backbone biosynthesis - Pseudomonas putida DOT-T1E
KEGG pathway ppx00900
Organism: Pseudomonas putida DOT-T1E (Prokaryotes > Bacteria > other Gammaproteobacteria > Pseudomonas)
Derived from the reference map by orthology, which does not show that the pathway is active here.
Class: Metabolism > Metabolism of terpenoids and polyketides

Terpenoids, also known as isoprenoids, are a large class of natural products consisting of isoprene (C5) units. There are two biosynthetic pathways, the mevalonate pathway and the non-mevalonate pathway or the MEP/DOXP pathway, for the terpenoid building blocks: isopentenyl diphosphate (IPP) and dimethylallyl diphosphate (DMAPP). The action of prenyltransferases then generates higher-order building blocks: geranyl diphosphate (GPP), farsenyl diphosphate (FPP), and geranylgeranyl diphosphate (GGPP), which are the precursors of monoterpenoids (C10), sesquiterpenoids (C15), and diterpenoids (C20), respectively. Condensation of these building blocks gives rise to the precursors of sterols (C30) and carotenoids (C40). The MEP/DOXP pathway is absent in higher animals and fungi, but in green plants the MEP/DOXP and mevalonate pathways co-exist in separate cellular compartments. The MEP/DOXP pathway, operating in the plastids, is responsible for the formation of essential oil monoterpenes and linalyl acetate, some sesquiterpenes, diterpenes, and carotenoids and phytol. The mevalonate pathway, operating in the cytosol, gives rise to triterpenes, sterols, and most sesquiterpenes.

[C5 isoprenoid biosynthesis, non-mevalonate pathway (module M00096, partly present)]
1. D-Glyceraldehyde 3-phosphate + Pyruvate <=> 1-Deoxy-D-xylulose 5-phosphate. Pyruvate + D-Glyceraldehyde 3-phosphate <=> 1-Deoxy-D-xylulose 5-phosphate + CO2 (R05636, EC 2.2.1.7). Catalysed by 1-deoxy-D-xylulose-5-phosphate synthase: T1E_5741.
2. 1-Deoxy-D-xylulose 5-phosphate => 2-C-Methyl-D-erythritol 4-phosphate. 2-C-Methyl-D-erythritol 4-phosphate + NADP+ <=> 1-Deoxy-D-xylulose 5-phosphate + NADPH + H+ (R05688, EC 1.1.1.267). Catalysed by 1-deoxy-D-xylulose-5-phosphate reductoisomerase: T1E_2571.
3. 2-C-Methyl-D-erythritol 4-phosphate => 4-(Cytidine 5'-diphospho)-2-C-methyl-D-erythritol. 2-C-Methyl-D-erythritol 4-phosphate + CTP <=> 4-(Cytidine 5'-diphospho)-2-C-methyl-D-erythritol + Diphosphate (R05633, EC 2.7.7.60). Catalysed by 2-C-methyl-D-erythritol 4-phosphate cytidylyltransferase: ispD (T1E_4965).
4. 4-(Cytidine 5'-diphospho)-2-C-methyl-D-erythritol => 2-Phospho-4-(cytidine 5'-diphospho)-2-C-methyl-D-erythritol. 4-(Cytidine 5'-diphospho)-2-C-methyl-D-erythritol + ATP <=> 2-Phospho-4-(cytidine 5'-diphospho)-2-C-methyl-D-erythritol + ADP (R05634, EC 2.7.1.148). Catalysed by 4-diphosphocytidyl-2-C-methyl-D-erythritol kinase: ipk (T1E_5697).
5. 2-Phospho-4-(cytidine 5'-diphospho)-2-C-methyl-D-erythritol => 2-C-Methyl-D-erythritol 2,4-cyclodiphosphate. 2-Phospho-4-(cytidine 5'-diphospho)-2-C-methyl-D-erythritol <=> 2-C-Methyl-D-erythritol 2,4-cyclodiphosphate + CMP (R05637, EC 4.6.1.12). Catalysed by 2-C-methyl-D-erythritol 2,4-cyclodiphosphate synthase: ispF (T1E_4969).
6. 2-C-Methyl-D-erythritol 2,4-cyclodiphosphate => 1-Hydroxy-2-methyl-2-butenyl 4-diphosphate. 2-C-Methyl-D-erythritol 2,4-cyclodiphosphate + 2 Reduced ferredoxin <=> 1-Hydroxy-2-methyl-2-butenyl 4-diphosphate + H2O + 2 Oxidized ferredoxin (R08689, EC 1.17.7.1). Catalysed by (E)-4-hydroxy-3-methylbut-2-enyl-diphosphate synthase: ispG (T1E_4177). Alternatively: 1-Hydroxy-2-methyl-2-butenyl 4-diphosphate + H2O + Oxidized flavodoxin <=> 2-C-Methyl-D-erythritol 2,4-cyclodiphosphate + Reduced flavodoxin (R10859, EC 1.17.7.3). Catalysed by (E)-4-hydroxy-3-methylbut-2-enyl-diphosphate synthase: ispG.
7. 1-Hydroxy-2-methyl-2-butenyl 4-diphosphate => Isopentenyl diphosphate. 1-Hydroxy-2-methyl-2-butenyl 4-diphosphate + 2 Reduced ferredoxin + 2 H+ <=> Isopentenyl diphosphate + 2 Oxidized ferredoxin + H2O (R05884, EC 1.17.7.4). Catalysed by 4-hydroxy-3-methylbut-2-en-1-yl diphosphate reductase: ispH (T1E_5692).
8. Isopentenyl diphosphate <=> Dimethylallyl diphosphate. Reaction R01123. No gene is listed for this step.

[C10-C20 isoprenoid biosynthesis, bacteria (module M00364, partly present)]
1. Dimethylallyl diphosphate + Isopentenyl diphosphate => Geranyl diphosphate. Dimethylallyl diphosphate + Isopentenyl diphosphate <=> Diphosphate + Geranyl diphosphate (R01658, EC 2.5.1.1). Catalysed by geranylgeranyl diphosphate synthase, type II: ispA (T1E_5743).
2. Geranyl diphosphate + Isopentenyl diphosphate => trans,trans-Farnesyl diphosphate. Geranyl diphosphate + Isopentenyl diphosphate <=> Diphosphate + trans,trans-Farnesyl diphosphate (R02003, EC 2.5.1.10). Catalysed by geranylgeranyl diphosphate synthase, type II: ispA.
3. trans,trans-Farnesyl diphosphate + Isopentenyl diphosphate => Geranylgeranyl diphosphate. trans,trans-Farnesyl diphosphate + Isopentenyl diphosphate <=> Diphosphate + Geranylgeranyl diphosphate (R02061, EC 2.5.1.29). Catalysed by geranylgeranyl diphosphate synthase, type II: ispA.

[Further reactions]
Acetyl-CoA <=> Acetoacetyl-CoA. 2 Acetyl-CoA <=> CoA + Acetoacetyl-CoA (R00238, EC 2.3.1.16, 2.3.1.9). Catalysed by acetyl-CoA C-acetyltransferase: thio (T1E_0548), thlA (T1E_0149), fadI (T1E_3753), pkt3 (T1E_3602).
trans-Anhydromevalonate 5-phosphate => Isopentenyl phosphate. trans-Anhydromevalonate 5-phosphate <=> Isopentenyl phosphate + CO2 (R12895, EC 4.1.1.126). Catalysed by flavin prenyltransferase: T1E_1538.
1-Hydroxy-2-methyl-2-butenyl 4-diphosphate => Dimethylallyl diphosphate. Dimethylallyl diphosphate + 2 Oxidized ferredoxin + H2O <=> 1-Hydroxy-2-methyl-2-butenyl 4-diphosphate + 2 Reduced ferredoxin + 2 H+ (R08210, EC 1.17.7.4). Catalysed by 4-hydroxy-3-methylbut-2-en-1-yl diphosphate reductase: ispH.
trans,trans-Farnesyl diphosphate => di-trans,poly-cis-Undecaprenyl diphosphate. trans,trans-Farnesyl diphosphate + 8 Isopentenyl diphosphate <=> di-trans,poly-cis-Undecaprenyl diphosphate + 8 Diphosphate (R06447, EC 2.5.1.31). Catalysed by undecaprenyl diphosphate synthase: uppS (T1E_2569).
trans,trans-Farnesyl diphosphate => all-trans-Octaprenyl diphosphate. trans,trans-Farnesyl diphosphate + 5 Isopentenyl diphosphate <=> all-trans-Octaprenyl diphosphate + 5 Diphosphate (R09248, EC 2.5.1.90). Catalysed by octaprenyl-diphosphate synthase: ispB (T1E_0750).

[Compounds on the reference map, across all species]
Pyruvate; Acetyl-CoA; D-Glyceraldehyde 3-phosphate; Isopentenyl diphosphate; Dimethylallyl diphosphate; Acetoacetyl-CoA; Geranyl diphosphate; Geranylgeranyl diphosphate; (S)-3-Hydroxy-3-methylglutaryl-CoA; (R)-Mevalonate; trans,trans-Farnesyl diphosphate; (R)-5-Phosphomevalonate; (2E,6E)-Farnesol; (R)-5-Diphosphomevalonate; all-trans-Hexaprenyl diphosphate; cis-1,4-Polyisoprene; 2-trans,6-trans-Farnesal; all-trans-Nonaprenyl diphosphate; all-trans-Octaprenyl diphosphate; all-trans-Heptaprenyl diphosphate; Protein C-terminal S-farnesyl-L-cysteine; di-trans,poly-cis-Undecaprenyl diphosphate; Protein C-terminal S-farnesyl-L-cysteine methyl ester; Phytyl diphosphate; ditrans,polycis-Polyprenyl diphosphate; Polyprenol; 2-C-Methyl-D-erythritol 4-phosphate; 4-(Cytidine 5'-diphospho)-2-C-methyl-D-erythritol; 2-Phospho-4-(cytidine 5'-diphospho)-2-C-methyl-D-erythritol; 1-Deoxy-D-xylulose 5-phosphate; 2-C-Methyl-D-erythritol 2,4-cyclodiphosphate; 1-Hydroxy-2-methyl-2-butenyl 4-diphosphate; Isoprene; 2-cis,6-trans-Farnesyl diphosphate; all-trans-Decaprenyl diphosphate; trans,octacis-Decaprenyl diphosphate; Farnesylcysteine; 2-cis,6-cis-Farnesyl diphosphate; tritrans,heptacis-Undecaprenyl diphosphate; trans,polycis-Polyprenyl diphosphate; S-Farnesyl protein; trans,trans-Farnesyl phosphate; Isopentenyl phosphate; (R)-Mevalonate 3-phosphate; (R)-Mevalonate 3,5-bisphosphate; trans-Anhydromevalonate 5-phosphate

[Related pathways]
Glycolysis / Gluconeogenesis; Ubiquinone and other terpenoid-quinone biosynthesis; Cysteine and methionine metabolism; Carotenoid biosynthesis
